Ubiquinone biosynthesis in Ferrovibrio terrae

Class: Cofactor biosynthesis. Proteins placed by automatic annotation (unreviewed entries).

Member: 4-hydroxybenzoate polyprenyltransferase (EC 2.5.1.39). Genes: ubiA (FNB15_12140, A0A516H2H1)
  all-trans-octaprenyl diphosphate + 4-hydroxybenzoate = 4-hydroxy-3-(all-trans-octaprenyl)benzoate + diphosphate [RHEA:27782]
Member: 2-methoxy-6-polyprenyl-1,4-benzoquinol methylase (EC 2.1.1.201); demethylmenaquinone methyltransferase (EC 2.1.1.163). Genes: ubiE (FNB15_04485, A0A516GYH5)
  a 2-methoxy-6-(all-trans-polyprenyl)benzene-1,4-diol + S-adenosyl-L-methionine = a 5-methoxy-2-methyl-3-(all-trans-polyprenyl)benzene-1,4-diol + S-adenosyl-L-homocysteine + H(+) [RHEA:28286]
  a 2-demethylmenaquinol + S-adenosyl-L-methionine = a menaquinol + S-adenosyl-L-homocysteine + H(+) [RHEA:42640]
Member: 3-demethylubiquinol 3-O-methyltransferase (EC 2.1.1.64); 2-polyprenyl-6-hydroxyphenol methylase (EC 2.1.1.222). Genes: ubiG (FNB15_11380, A0A516H222)
  a 3-demethylubiquinol + S-adenosyl-L-methionine = a ubiquinol + S-adenosyl-L-homocysteine + H(+) [RHEA:44380]
  a 3-(all-trans-polyprenyl)benzene-1,2-diol + S-adenosyl-L-methionine = a 2-methoxy-6-(all-trans-polyprenyl)phenol + S-adenosyl-L-homocysteine + H(+) [RHEA:31411]
Member: 3-demethoxyubiquinol 3-hydroxylase (EC 1.14.99.60). Genes: coq7 (FNB15_11925, A0A516H2C9)
  a 5-methoxy-2-methyl-3-(all-trans-polyprenyl)benzene-1,4-diol + AH2 + O2 = a 3-demethylubiquinol + A + H2O [RHEA:50908]
Other members. Genes: FNB15_01690 (A0A516GX26), ubiB (FNB15_04490, A0A516GYK1)
